Pavir.1KG093500 targets
Panicum virgatum, PlantRegMap

Method: promoter motif matches that lie in conserved elements or pass the FunTFBS conservation filter

Targets with a functional binding site (FunTFBS) (32):
Pavir.1KG559000 Pavir.1NG549200 Pavir.2KG174600 Pavir.2KG414000 Pavir.2NG163700 Pavir.2NG182700 Pavir.3KG182300 Pavir.3NG128800 Pavir.4KG024200 Pavir.4KG123900 Pavir.4KG159000 Pavir.4NG271300 Pavir.4NG303900 Pavir.5KG048100 Pavir.5KG111300 Pavir.5KG481900 Pavir.5NG442700 Pavir.6KG298300 Pavir.6KG385300 Pavir.6NG142700 Pavir.7NG435900 Pavir.9KG290300 Pavir.9NG300500 Pavir.9NG392800 Pavir.9NG777000
Pavir.9NG792500 Pavir.9NG794800 Pavir.J011400 Pavir.J173800 Pavir.J265900 Pavir.J465800 Pavir.J725500

Targets with a motif in a conserved element (65):
Pavir.1KG412700, Pavir.9KG074300, Pavir.1KG452800, Pavir.8NG238400, Pavir.J453800, Pavir.7NG365800, Pavir.3NG133200, Pavir.9NG776900, Pavir.5NG274100, Pavir.J437500, Pavir.5NG053900, Pavir.7NG158800, Pavir.6NG340700, Pavir.6NG260000, Pavir.4NG014400, Pavir.5KG428000, Pavir.5KG025200, Pavir.5NG462100, Pavir.3KG116600, Pavir.J500500, Pavir.9KG096800, Pavir.8KG387400, Pavir.1KG242600, Pavir.1NG039800, Pavir.1NG352900,
Pavir.9NG302200, Pavir.2KG512000, Pavir.4KG202300, Pavir.5KG665400, Pavir.2NG220100, Pavir.5KG152100, Pavir.3KG111800, Pavir.6NG101200, Pavir.6KG169500, Pavir.8NG101100, Pavir.5NG643500, Pavir.5KG778700, Pavir.6KG389900, Pavir.9NG713200, Pavir.2NG575800, Pavir.5KG155700, Pavir.5KG671000, Pavir.9KG097500, Pavir.9KG380400, Pavir.8NG116400, Pavir.9NG033700, Pavir.9KG031600, Pavir.9NG132600, Pavir.1KG228300, Pavir.6NG338800,
Pavir.5NG450800, Pavir.J509700, Pavir.8KG122100, Pavir.9KG320500, Pavir.1KG297200, Pavir.4KG255200, Pavir.5NG325200, Pavir.3NG084900, Pavir.8KG281000, Pavir.9KG086800, Pavir.5KG578400, Pavir.6NG157700, Pavir.5KG661900, Pavir.6NG120800, Pavir.6KG157300
